Organism: Amphilophus citrinellus. Proteins placed by automatic annotation (unreviewed entries).

Sub-pathway: 7,8-dihydroneopterin triphosphate from GTP
Step 1 of 1: GTP cyclohydrolase I (EC 3.5.4.16). Genes: ENSACIG00000003301.1 (A0A3Q0R4G4), ENSACIG00000021478.1 (A0A3Q0SS84)
  GTP + H2O = 7,8-dihydroneopterin 3'-triphosphate + formate + H(+) [RHEA:17473]

Pathway: 7,8-dihydroneopterin triphosphate biosynthesis (cofactor biosynthesis) in Amphilophus citrinellus.
